MapMan bin: External stimuli response > temperature > heat response > monogalactosyldiacylglycerol lipase (HIL1)
Species: Pisum sativum
Database: MapMan bin assignment (PLAZA 5.0)
Identifier: 26.4.2.2
Parent bin: External stimuli response > temperature > heat response

Genes assigned to this bin (2):
- Psat0s2340g0040
- Psat0s3917g0040
